# Base excision repair - Neokomagataea tanensis
KEGG pathway ntn03410
Organism: Neokomagataea tanensis (Prokaryotes > Bacteria > Alphaproteobacteria > Neokomagataea)
Derived from the reference map by orthology, which does not show that the pathway is active here.
Class: Genetic Information Processing > Replication and repair

[Genes]
* nth (D5366_07450): endonuclease III [K10773; EC 3.2.2.-, 4.2.99.18]
* D5366_11365: bifunctional DNA-formamidopyrimidine glycosylase/DNA-(apurinic or apyrimidinic site) lyase [K10563; EC 3.2.2.23, 4.2.99.18]
* D5366_01155: DNA-3-methyladenine glycosylase I [K01246; EC 3.2.2.20]
* D5366_07645: uracil-DNA glycosylase [K21929; EC 3.2.2.27]
* D5366_11375: DUF4130 domain-containing protein [K21929; EC 3.2.2.27]
* D5366_05845: hypothetical protein [K21929; EC 3.2.2.27]
* xth (D5366_10655): exodeoxyribonuclease III [K01142; EC 3.1.11.2]
* xth (D5366_09260): exodeoxyribonuclease III [K01142; EC 3.1.11.2]
* polA (D5366_09125): DNA polymerase I [K02335; EC 2.7.7.7]
* recJ (D5366_04940): single-stranded-DNA-specific exonuclease RecJ [K07462; EC 3.1.-.-]
* ligA (D5366_01375): NAD-dependent DNA ligase LigA [K01972; EC 6.5.1.2]
